Pathway: Vancomycin resistance - Streptomyces endophytica
KEGG pathway seng01502
Organism: Streptomyces endophytica (Prokaryotes > Bacteria > Actinomycetota > Streptomyces)
Genes are placed on KEGG's reference pathway by orthology. The organism may not use every step.
Class: Human Diseases > Drug resistance: antimicrobial

Genes:
- OJ254_22530: M15 family metallopeptidase [K08641; EC 3.4.13.22]
- OJ254_01495: D-alanine--D-alanine ligase [K01921; EC 6.3.2.4]
- alr (OJ254_11455): alanine racemase [K01775; EC 5.1.1.1]
- murF (OJ254_17665): UDP-N-acetylmuramoyl-tripeptide--D-alanyl-D-alanine ligase [K01929; EC 6.3.2.10]
- mraY (OJ254_17670): phospho-N-acetylmuramoyl-pentapeptide-transferase [K01000; EC 2.7.8.13]
- OJ254_02540: UDP-N-acetylglucosamine--N-acetylmuramyl-(pentapeptide) pyrophosphoryl-undecaprenol N-acetylglucosamine transferase [K02563; EC 2.4.1.227]
- murG (OJ254_17685): undecaprenyldiphospho-muramoylpentapeptide beta-N-acetylglucosaminyltransferase [K02563; EC 2.4.1.227]
- OJ254_16865: endonuclease/exonuclease/phosphatase family protein [K18353]
